Organism: Panacagrimonas perspica. Proteins placed by automatic annotation (unreviewed entries).

Sub-pathway: ADP-L-glycero-beta-D-manno-heptose from D-glycero-beta-D-manno-heptose 7-phosphate
Step 1 of 4: D-glycero-beta-D-manno-heptose-7-phosphate kinase (EC 2.7.1.167); D-glycero-beta-D-manno-heptose 1-phosphate adenylyltransferase (EC 2.7.7.70). Genes: hldE (DFR24_4612, A0A4S3K8Y0)
  D-glycero-beta-D-manno-heptose 7-phosphate + ATP = D-glycero-beta-D-manno-heptose 1,7-bisphosphate + ADP + H(+) [RHEA:27473]
  D-glycero-beta-D-manno-heptose 1-phosphate + ATP + H(+) = ADP-D-glycero-beta-D-manno-heptose + diphosphate [RHEA:27465]

Pathway: ADP-L-glycero-beta-D-manno-heptose biosynthesis (nucleotide-sugar biosynthesis) in Panacagrimonas perspica.
